Organism: Sylvia borin. Proteins placed by automatic annotation (unreviewed entries).

Member: 4-hydroxybenzoate polyprenyltransferase (EC 2.5.1.39). Genes: Ubiad1 (SYLBOR_R11248, A0A7L1F255)
  all-trans-decaprenyl diphosphate + 4-hydroxybenzoate = 4-hydroxy-3-(all-trans-decaprenyl)benzoate + diphosphate [RHEA:44564]
  menadiol + (2E,6E,10E)-geranylgeranyl diphosphate = menaquinol-4 + diphosphate [RHEA:74083]
Other members. Genes: Coq9 (SYLBOR_R06282, A0A7L1EZG6), Coq8a (SYLBOR_R02660, A0A7L1F1W2)

Pathway: ubiquinone biosynthesis (cofactor biosynthesis) in Sylvia borin.
